A KEGG organism pathway
Organism: Citrobacter sedlakii (Prokaryotes > Bacteria > Enterobacteria > Citrobacter)
Derived from the reference map by orthology, which does not show that the pathway is active here.

## Reaction sequence 1 (genes listed for only part of it)
1) GTP => Formamidopyrimidine nucleoside triphosphate. GTP + H2O <=> Formamidopyrimidine nucleoside triphosphate (R00428, EC 3.5.4.16). Catalysed by GTP cyclohydrolase IA: folE (JY391_08105).
2) Formamidopyrimidine nucleoside triphosphate => 2,5-Diaminopyrimidine nucleoside triphosphate. Formamidopyrimidine nucleoside triphosphate + H2O <=> 2,5-Diaminopyrimidine nucleoside triphosphate + Formate (R05046, EC 3.5.4.16). Catalysed by GTP cyclohydrolase IA: folE.
3) 2,5-Diaminopyrimidine nucleoside triphosphate <=> 2,5-Diamino-6-(5'-triphosphoryl-3',4'-trihydroxy-2'-oxopentyl)-amino-4-oxopyrimidine (R05048, EC 3.5.4.16). Catalysed by GTP cyclohydrolase IA: folE.
4) 2,5-Diamino-6-(5'-triphosphoryl-3',4'-trihydroxy-2'-oxopentyl)-amino-4-oxopyrimidine => 7,8-Dihydroneopterin 3'-triphosphate. 7,8-Dihydroneopterin 3'-triphosphate + H2O <=> 2,5-Diamino-6-(5'-triphosphoryl-3',4'-trihydroxy-2'-oxopentyl)-amino-4-oxopyrimidine (R04639, EC 3.5.4.16). Catalysed by GTP cyclohydrolase IA: folE.
5) 7,8-Dihydroneopterin 3'-triphosphate => Dihydroneopterin phosphate. 7,8-Dihydroneopterin 3'-triphosphate + H2O <=> Dihydroneopterin phosphate + Diphosphate (R04638, EC 3.6.1.67). Catalysed by dihydroneopterin triphosphate diphosphatase: nudB (JY391_09475).
6) Dihydroneopterin phosphate => 7,8-Dihydroneopterin. Reaction R04621. No gene is listed for this step.
7) 7,8-Dihydroneopterin => 6-(Hydroxymethyl)-7,8-dihydropterin. 7,8-Dihydroneopterin <=> Glycolaldehyde + 6-(Hydroxymethyl)-7,8-dihydropterin (R03504, EC 4.1.2.25). Catalysed by 7,8-dihydroneopterin aldolase/epimerase/oxygenase: folB (JY391_19065).
8) 6-(Hydroxymethyl)-7,8-dihydropterin => 6-Hydroxymethyl-7,8-dihydropterin diphosphate. ATP + 6-(Hydroxymethyl)-7,8-dihydropterin <=> AMP + 6-Hydroxymethyl-7,8-dihydropterin diphosphate (R03503, EC 2.7.6.3). Catalysed by 2-amino-4-hydroxy-6-hydroxymethyldihydropteridine diphosphokinase: folK (JY391_17635).
9) From the product of step 7: 6-(Hydroxymethyl)-7,8-dihydropterin => Dihydropteroate. 6-(Hydroxymethyl)-7,8-dihydropterin + 4-Aminobenzoate <=> Dihydropteroate + H2O (R03066, EC 2.5.1.15). Catalysed by dihydropteroate synthase: folP (JY391_02930); dihydropteroate synthase type 1: sul1 (JY391_23200), sul1 (JY391_23220).
10) From the product of step 8: 6-Hydroxymethyl-7,8-dihydropterin diphosphate => Dihydropteroate. 6-Hydroxymethyl-7,8-dihydropterin diphosphate + 4-Aminobenzoate <=> Diphosphate + Dihydropteroate (R03067, EC 2.5.1.15). Catalysed by dihydropteroate synthase: folP; dihydropteroate synthase type 1: sul1.
11) Dihydropteroate => Dihydrofolate. ATP + Dihydropteroate + L-Glutamate <=> ADP + Orthophosphate + Dihydrofolate (R02237, EC 6.3.2.12, 6.3.2.17). Catalysed by dihydrofolate synthase / folylpolyglutamate synthase: folC (JY391_07255).
12) Dihydrofolate <=> Tetrahydrofolate. Tetrahydrofolate + NAD+ <=> Dihydrofolate + NADH + H+ (R00936, EC 1.5.1.3). Catalysed by dihydrofolate reductase: folA (JY391_18085); dihydromonapterin reductase / dihydrofolate reductase: folM (JY391_11620); dihydrofolate reductase (trimethoprim resistance protein): JY391_23165, JY391_23585. Alternatively: Tetrahydrofolate + NADP+ <=> Dihydrofolate + NADPH + H+ (R00939, EC 1.5.1.3). Catalysed by dihydrofolate reductase: folA; dihydromonapterin reductase / dihydrofolate reductase: folM; dihydrofolate reductase (trimethoprim resistance protein): JY391_23165, JY391_23585.

## Reaction sequence 2
1) GTP => Formamidopyrimidine nucleoside triphosphate. Reaction R00428 (folE), as in step 1 of reaction sequence 1.
2) Formamidopyrimidine nucleoside triphosphate => 2,5-Diaminopyrimidine nucleoside triphosphate. Reaction R05046 (folE), as in step 2 of reaction sequence 1.
3) 2,5-Diaminopyrimidine nucleoside triphosphate => 2,5-Diamino-6-(5'-triphosphoryl-3',4'-trihydroxy-2'-oxopentyl)-amino-4-oxopyrimidine. Reaction R05048 (folE), as in step 3 of reaction sequence 1.
4) 2,5-Diamino-6-(5'-triphosphoryl-3',4'-trihydroxy-2'-oxopentyl)-amino-4-oxopyrimidine => 7,8-Dihydroneopterin 3'-triphosphate. Reaction R04639 (folE), as in step 4 of reaction sequence 1.
5) 7,8-Dihydroneopterin 3'-triphosphate => 6-Carboxy-5,6,7,8-tetrahydropterin. 7,8-Dihydroneopterin 3'-triphosphate + H2O <=> 6-Carboxy-5,6,7,8-tetrahydropterin + Acetaldehyde + Triphosphate (R09959, EC 4.1.2.50). Catalysed by 6-pyruvoyltetrahydropterin/6-carboxytetrahydropterin synthase: queD (JY391_04610).
6) 6-Carboxy-5,6,7,8-tetrahydropterin => 7-Carboxy-7-carbaguanine. 6-Carboxy-5,6,7,8-tetrahydropterin <=> 7-Carboxy-7-carbaguanine + Ammonia (R10002, EC 4.3.99.3). Catalysed by 7-carboxy-7-deazaguanine synthase: queE (JY391_04605).
7) 7-Carboxy-7-carbaguanine => 7-Cyano-7-carbaguanine. 2 ATP + Ammonia + 7-Carboxy-7-carbaguanine <=> 2 AMP + 2 Diphosphate + 7-Cyano-7-carbaguanine (R09978, EC 6.3.4.20). Catalysed by 7-cyano-7-deazaguanine synthase: queC (JY391_16450).
8) 7-Cyano-7-carbaguanine => 7-Aminomethyl-7-carbaguanine. 7-Aminomethyl-7-carbaguanine + 2 NADP+ <=> 7-Cyano-7-carbaguanine + 2 NADPH + 2 H+ (R07605, EC 1.7.1.13). Catalysed by 7-cyano-7-deazaguanine reductase: queF (JY391_04530).

## Reaction sequence 3
1) GTP => (8S)-3',8-Cyclo-7,8-dihydroguanosine 5'-triphosphate. GTP + S-Adenosyl-L-methionine + Reduced acceptor <=> (8S)-3',8-Cyclo-7,8-dihydroguanosine 5'-triphosphate + 5'-Deoxyadenosine + L-Methionine + Acceptor (R09394, EC 4.1.99.22). Catalysed by GTP 3',8-cyclase: moaA (JY391_14455).
2) (8S)-3',8-Cyclo-7,8-dihydroguanosine 5'-triphosphate => Precursor Z. (8S)-3',8-Cyclo-7,8-dihydroguanosine 5'-triphosphate + H2O <=> Precursor Z + Diphosphate (R11372, EC 4.6.1.17). Catalysed by cyclic pyranopterin monophosphate synthase: moaC (JY391_14445).
3) Precursor Z => Molybdopterin. Precursor Z + 2 Thiocarboxy-[sulfur-carrier protein] <=> Molybdopterin + 2 Sulfur-carrier protein (R09395, EC 2.8.1.12). Catalysed by molybdopterin synthase catalytic subunit: moaE (JY391_14435).
4) Molybdopterin => Adenylated molybdopterin. ATP + Molybdopterin <=> Diphosphate + Adenylated molybdopterin (R09726, EC 2.7.7.75). Catalysed by molybdopterin adenylyltransferase: moaB (JY391_14450); molybdopterin adenylyltransferase: mog (JY391_18280).
5) Adenylated molybdopterin => Molybdoenzyme molybdenum cofactor. Adenylated molybdopterin + Molybdate <=> Molybdoenzyme molybdenum cofactor + AMP + H2O (R09735, EC 2.10.1.1). Catalysed by molybdopterin molybdotransferase: moeA (JY391_14195).

## Further reactions
- GTP => 2,5-Diamino-6-(5-phospho-D-ribosylamino)pyrimidin-4(3H)-one. GTP + 4 H2O <=> Formate + 2,5-Diamino-6-(5-phospho-D-ribosylamino)pyrimidin-4(3H)-one + 2 Orthophosphate (R00425, EC 3.5.4.25). Catalysed by GTP cyclohydrolase II: ribA (JY391_10385).
- 7,8-Dihydroneopterin 3'-triphosphate => 6-Pyruvoyltetrahydropterin. 7,8-Dihydroneopterin 3'-triphosphate <=> 6-Pyruvoyltetrahydropterin + Triphosphate (R04286, EC 4.2.3.12). Catalysed by 6-pyruvoyltetrahydropterin/6-carboxytetrahydropterin synthase: queD.
- 7,8-Dihydroneopterin 3'-triphosphate <=> 7,8-Dihydromonapterin 3'-triphosphate (R11082, EC 5.1.99.7). Catalysed by D-erythro-7,8-dihydroneopterin triphosphate epimerase: folX (JY391_07315).
- 7,8-Dihydroneopterin => 7,8-Dihydroxanthopterin. 7,8-Dihydroneopterin + Oxygen <=> 7,8-Dihydroxanthopterin + Formate + Glycolaldehyde (R11037, EC 1.13.11.81). Catalysed by 7,8-dihydroneopterin aldolase/epimerase/oxygenase: folB.
- 7,8-Dihydroneopterin <=> 7,8-Dihydromonapterin (R11073, EC 5.1.99.8). Catalysed by 7,8-dihydroneopterin aldolase/epimerase/oxygenase: folB.
- 7,8-Dihydromonapterin => 5,6,7,8-Tetrahydromonapterin. 5,6,7,8-Tetrahydromonapterin + NADP+ <=> 7,8-Dihydromonapterin + NADPH + H+ (R11019, EC 1.5.1.50). Catalysed by dihydromonapterin reductase / dihydrofolate reductase: folM.
- Dihydrofolate <=> Folate. Dihydrofolate + NAD+ <=> Folate + NADH + H+ (R02235, EC 1.5.1.3). Catalysed by dihydrofolate reductase: folA; dihydrofolate reductase (trimethoprim resistance protein): JY391_23165, JY391_23585.
- Folate => Tetrahydrofolate. Tetrahydrofolate + 2 NAD+ <=> Folate + 2 NADH + 2 H+ (R00937, EC 1.5.1.3). Catalysed by dihydrofolate reductase: folA; dihydrofolate reductase (trimethoprim resistance protein): JY391_23165, JY391_23585.
- Tetrahydrofolate <=> THF-L-glutamate. ATP + Tetrahydrofolate + L-Glutamate <=> ADP + Orthophosphate + THF-L-glutamate (R00942, EC 6.3.2.17). Catalysed by dihydrofolate synthase / folylpolyglutamate synthase: folC.
- Folate => Tetrahydrofolate. Tetrahydrofolate + 2 NADP+ <=> Folate + 2 NADPH + 2 H+ (R00940, EC 1.5.1.3). Catalysed by dihydrofolate reductase: folA; dihydrofolate reductase (trimethoprim resistance protein): JY391_23165, JY391_23585.
- Dihydrofolate <=> Folate. Dihydrofolate + NADP+ <=> Folate + NADPH + H+ (R02236, EC 1.5.1.3). Catalysed by dihydrofolate reductase: folA; dihydrofolate reductase (trimethoprim resistance protein): JY391_23165, JY391_23585.
- 7,8-Dihydrobiopterin => Tetrahydrobiopterin. Tetrahydrobiopterin + NADP+ <=> 7,8-Dihydrobiopterin + NADPH + H+ (R11765, EC 1.5.1.3). Catalysed by dihydrofolate reductase: folA.
- Molybdoenzyme molybdenum cofactor => Guanylyl molybdenum cofactor. Molybdoenzyme molybdenum cofactor + GTP <=> Guanylyl molybdenum cofactor + Diphosphate (R11581, EC 2.7.7.77). Catalysed by molybdenum cofactor guanylyltransferase: mobA (JY391_21800).
- Molybdoenzyme molybdenum cofactor => Cytidylyl molybdenum cofactor. Molybdoenzyme molybdenum cofactor + CTP <=> Cytidylyl molybdenum cofactor + Diphosphate (R11582, EC 2.7.7.76). Catalysed by molybdenum cofactor cytidylyltransferase: JY391_17115.
- Chorismate => 4-Amino-4-deoxychorismate. Chorismate + L-Glutamine <=> 4-Amino-4-deoxychorismate + L-Glutamate (R01716, EC 2.6.1.85). Catalysed by para-aminobenzoate synthetase component II: pabA (JY391_02025); para-aminobenzoate synthetase component I: pabB (JY391_12960).
- 4-Amino-4-deoxychorismate => 4-Aminobenzoate. 4-Amino-4-deoxychorismate <=> 4-Aminobenzoate + Pyruvate (R05553, EC 4.1.3.38). Catalysed by 4-amino-4-deoxychorismate lyase: pabC (JY391_09820).
- THF-polyglutamate <=> THF-polyglutamate. ATP + THF-polyglutamate(n) + L-Glutamate <=> ADP + Orthophosphate + THF-polyglutamate(n+1) (R04241, EC 6.3.2.17). Catalysed by dihydrofolate synthase / folylpolyglutamate synthase: folC.

This pathway is Folate biosynthesis - Citrobacter sedlakii.
KEGG pathway csed00790
Class: Metabolism > Metabolism of cofactors and vitamins

## Modules complete in this genome
- Tetrahydrofolate biosynthesis, GTP => THF (M00126)
- Molybdenum cofactor biosynthesis, GTP => molybdenum cofactor (M00880)
- PreQ1 biosynthesis, GTP => 7-Aminomethyl-7-deazaguanine (M00988)
